Phosphatidylglycerol biosynthesis in Lacticaseibacillus saniviri JCM 17471 = DSM 24301

Class: Phospholipid metabolism. Proteins placed by automatic annotation (unreviewed entries).

Sub-pathway: phosphatidylglycerol from CDP-diacylglycerol
Step 1 of 2: CDP-diacylglycerol--glycerol-3-phosphate 1-phosphatidyltransferase (EC 2.7.8.5). Genes: IV56_GL000760 (A0A0R2MYQ6)
  a CDP-1,2-diacyl-sn-glycerol + sn-glycerol 3-phosphate = a 1,2-diacyl-sn-glycero-3-phospho-(1'-sn-glycero-3'-phosphate) + CMP + H(+) [RHEA:12593]
